Organism: Streptococcus mutans UA159. Proteins placed by automatic annotation (unreviewed entries).

Member: UDP-glucose 4-epimerase (EC 5.1.3.2). Genes: SMU_2065 (Q8DRZ0)
  UDP-alpha-D-glucose = UDP-alpha-D-galactose [RHEA:22168]

Pathway: galactose metabolism (carbohydrate metabolism) in Streptococcus mutans UA159.
